Brast03G183600 targets (part 1 of 5)
Brachypodium stacei, PlantRegMap

Method: promoter scan with the factor's binding motif, no further support

Genes with the motif in their promoter (7926):
Brast01G000100, Brast01G000300, Brast01G000400, Brast01G000500, Brast01G000800, Brast01G001200, Brast01G001300, Brast01G001400, Brast01G001500, Brast01G001600, Brast01G001900, Brast01G002500, Brast01G002600, Brast01G002700, Brast01G003000, Brast01G003200, Brast01G003300, Brast01G003700, Brast01G004000, Brast01G004200, Brast01G004300, Brast01G004500, Brast01G004700, Brast01G005100, Brast01G005200,
Brast01G005300, Brast01G005600, Brast01G006100, Brast01G006200, Brast01G006400, Brast01G006900, Brast01G007000, Brast01G007200, Brast01G007300, Brast01G007600, Brast01G008100, Brast01G008300, Brast01G008400, Brast01G008500, Brast01G009700, Brast01G009800, Brast01G010400, Brast01G010500, Brast01G010600, Brast01G010800, Brast01G011100, Brast01G011500, Brast01G012100, Brast01G012200, Brast01G012400,
Brast01G012600, Brast01G013500, Brast01G013600, Brast01G013900, Brast01G014200, Brast01G014600, Brast01G015000, Brast01G015400, Brast01G015700, Brast01G016600, Brast01G016800, Brast01G017000, Brast01G017400, Brast01G018100, Brast01G019300, Brast01G020400, Brast01G020900, Brast01G021000, Brast01G021100, Brast01G021600, Brast01G021900, Brast01G022300, Brast01G022900, Brast01G023300, Brast01G023800,
Brast01G023900, Brast01G024200, Brast01G024300, Brast01G024600, Brast01G024700, Brast01G025100, Brast01G025500, Brast01G025700, Brast01G027400, Brast01G027500, Brast01G027600, Brast01G027700, Brast01G027800, Brast01G028700, Brast01G029700, Brast01G029900, Brast01G030100, Brast01G030200, Brast01G030400, Brast01G031000, Brast01G031100, Brast01G031200, Brast01G031800, Brast01G032400, Brast01G033000,
Brast01G033100, Brast01G033200, Brast01G033500, Brast01G033900, Brast01G034600, Brast01G035100, Brast01G035300, Brast01G036400, Brast01G036600, Brast01G036800, Brast01G036900, Brast01G037300, Brast01G037400, Brast01G037800, Brast01G038000, Brast01G038500, Brast01G039400, Brast01G039500, Brast01G039600, Brast01G039800, Brast01G039900, Brast01G040300, Brast01G040800, Brast01G040900, Brast01G041000,
Brast01G041200, Brast01G041600, Brast01G041700, Brast01G041800, Brast01G041900, Brast01G042500, Brast01G042600, Brast01G043100, Brast01G044100, Brast01G044300, Brast01G044400, Brast01G044500, Brast01G044800, Brast01G044900, Brast01G045500, Brast01G046000, Brast01G047300, Brast01G047900, Brast01G048100, Brast01G048400, Brast01G048500, Brast01G049100, Brast01G049300, Brast01G049600, Brast01G049700,
Brast01G049800, Brast01G050300, Brast01G051100, Brast01G052100, Brast01G052200, Brast01G052300, Brast01G053000, Brast01G053100, Brast01G053200, Brast01G053400, Brast01G053900, Brast01G054100, Brast01G054900, Brast01G055000, Brast01G056700, Brast01G057300, Brast01G057500, Brast01G057900, Brast01G058000, Brast01G058200, Brast01G058600, Brast01G058800, Brast01G059300, Brast01G059500, Brast01G059700,
Brast01G060500, Brast01G060600, Brast01G060900, Brast01G061000, Brast01G061100, Brast01G062000, Brast01G062100, Brast01G062500, Brast01G063200, Brast01G063300, Brast01G063500, Brast01G063600, Brast01G063700, Brast01G063900, Brast01G064000, Brast01G064600, Brast01G065100, Brast01G066100, Brast01G066400, Brast01G066900, Brast01G067900, Brast01G068400, Brast01G068700, Brast01G069100, Brast01G069600,
Brast01G070400, Brast01G070600, Brast01G071800, Brast01G072000, Brast01G072100, Brast01G072500, Brast01G073100, Brast01G073700, Brast01G073800, Brast01G074100, Brast01G074400, Brast01G075200, Brast01G075500, Brast01G075600, Brast01G075900, Brast01G076300, Brast01G076400, Brast01G076500, Brast01G076600, Brast01G076700, Brast01G077700, Brast01G077900, Brast01G078000, Brast01G078400, Brast01G078500,
Brast01G079600, Brast01G080200, Brast01G080600, Brast01G080700, Brast01G080800, Brast01G081200, Brast01G081400, Brast01G082100, Brast01G082200, Brast01G082700, Brast01G083200, Brast01G083500, Brast01G083900, Brast01G084100, Brast01G084300, Brast01G084400, Brast01G084600, Brast01G084900, Brast01G085100, Brast01G085400, Brast01G085600, Brast01G085900, Brast01G086500, Brast01G086900, Brast01G087100,
Brast01G087600, Brast01G088300, Brast01G088700, Brast01G089100, Brast01G090600, Brast01G090800, Brast01G091800, Brast01G092800, Brast01G094000, Brast01G094800, Brast01G094900, Brast01G095700, Brast01G097000, Brast01G097500, Brast01G098000, Brast01G098200, Brast01G098400, Brast01G098600, Brast01G098800, Brast01G099400, Brast01G100000, Brast01G100900, Brast01G102700, Brast01G102800, Brast01G103700,
Brast01G104300, Brast01G105000, Brast01G106700, Brast01G107000, Brast01G107900, Brast01G108300, Brast01G108500, Brast01G108800, Brast01G108900, Brast01G109000, Brast01G109800, Brast01G110200, Brast01G110300, Brast01G110700, Brast01G110900, Brast01G111100, Brast01G111200, Brast01G111500, Brast01G112700, Brast01G113600, Brast01G113900, Brast01G114400, Brast01G114700, Brast01G115300, Brast01G115700,
Brast01G115900, Brast01G116200, Brast01G116300, Brast01G116800, Brast01G116900, Brast01G117100, Brast01G117300, Brast01G119200, Brast01G119500, Brast01G120300, Brast01G120400, Brast01G120500, Brast01G120600, Brast01G120700, Brast01G120800, Brast01G121100, Brast01G121300, Brast01G121500, Brast01G121600, Brast01G122500, Brast01G123100, Brast01G123400, Brast01G123500, Brast01G123600, Brast01G124300,
Brast01G125000, Brast01G125600, Brast01G126600, Brast01G126700, Brast01G127400, Brast01G127700, Brast01G127800, Brast01G128500, Brast01G128900, Brast01G129600, Brast01G129700, Brast01G130000, Brast01G130100, Brast01G130900, Brast01G131000, Brast01G131100, Brast01G131400, Brast01G132500, Brast01G132700, Brast01G133000, Brast01G133300, Brast01G133600, Brast01G133700, Brast01G133900, Brast01G134700,
Brast01G135100, Brast01G136300, Brast01G136400, Brast01G136500, Brast01G136600, Brast01G136700, Brast01G136800, Brast01G137200, Brast01G137300, Brast01G137400, Brast01G137500, Brast01G137700, Brast01G138300, Brast01G138400, Brast01G138800, Brast01G139700, Brast01G140100, Brast01G140300, Brast01G140500, Brast01G140800, Brast01G140900, Brast01G141000, Brast01G141100, Brast01G142600, Brast01G142800,
Brast01G143600, Brast01G144000, Brast01G144100, Brast01G144600, Brast01G144900, Brast01G145400, Brast01G145500, Brast01G145700, Brast01G145800, Brast01G147100, Brast01G147800, Brast01G148200, Brast01G149100, Brast01G149300, Brast01G150800, Brast01G151300, Brast01G152600, Brast01G152800, Brast01G153100, Brast01G154500, Brast01G154900, Brast01G155100, Brast01G155400, Brast01G155700, Brast01G156400,
Brast01G156700, Brast01G157200, Brast01G157300, Brast01G157800, Brast01G158200, Brast01G161100, Brast01G161900, Brast01G162000, Brast01G162300, Brast01G162800, Brast01G163000, Brast01G164100, Brast01G164200, Brast01G164800, Brast01G165100, Brast01G165200, Brast01G165700, Brast01G166500, Brast01G166900, Brast01G167300, Brast01G167400, Brast01G168100, Brast01G168600, Brast01G168800, Brast01G168900,
Brast01G169000, Brast01G169100, Brast01G169800, Brast01G170100, Brast01G170400, Brast01G170900, Brast01G171000, Brast01G171500, Brast01G172000, Brast01G172300, Brast01G172800, Brast01G172900, Brast01G174600, Brast01G175000, Brast01G175200, Brast01G176500, Brast01G177000, Brast01G177100, Brast01G177300, Brast01G177400, Brast01G178700, Brast01G179000, Brast01G179100, Brast01G179200, Brast01G179500,
Brast01G180500, Brast01G180900, Brast01G182200, Brast01G182500, Brast01G182600, Brast01G182800, Brast01G183200, Brast01G183300, Brast01G183400, Brast01G183500, Brast01G183800, Brast01G184100, Brast01G185400, Brast01G186000, Brast01G186100, Brast01G186200, Brast01G186900, Brast01G187000, Brast01G187500, Brast01G188000, Brast01G188500, Brast01G188600, Brast01G189100, Brast01G189500, Brast01G189600,
Brast01G190500, Brast01G192500, Brast01G192600, Brast01G192700, Brast01G192800, Brast01G193800, Brast01G195200, Brast01G195400, Brast01G195600, Brast01G196300, Brast01G196400, Brast01G196600, Brast01G197500, Brast01G198700, Brast01G198900, Brast01G199200, Brast01G199600, Brast01G199800, Brast01G200100, Brast01G200200, Brast01G200700, Brast01G201400, Brast01G202200, Brast01G202400, Brast01G203300,
Brast01G203400, Brast01G203600, Brast01G203800, Brast01G204300, Brast01G204500, Brast01G205000, Brast01G205400, Brast01G205900, Brast01G206700, Brast01G207200, Brast01G207300, Brast01G207600, Brast01G207700, Brast01G208600, Brast01G208700, Brast01G209200, Brast01G210400, Brast01G211400, Brast01G212000, Brast01G212200, Brast01G212700, Brast01G213500, Brast01G214800, Brast01G215300, Brast01G215400,
Brast01G215800, Brast01G215900, Brast01G216500, Brast01G216600, Brast01G216700, Brast01G217800, Brast01G217900, Brast01G218600, Brast01G218900, Brast01G219100, Brast01G220600, Brast01G221000, Brast01G221500, Brast01G221600, Brast01G222000, Brast01G222200, Brast01G222400, Brast01G223100, Brast01G223300, Brast01G223900, Brast01G224300, Brast01G224500, Brast01G225900, Brast01G227200, Brast01G227500,
Brast01G229300, Brast01G229400, Brast01G229700, Brast01G229900, Brast01G230200, Brast01G230300, Brast01G230400, Brast01G230800, Brast01G231400, Brast01G231500, Brast01G231600, Brast01G231900, Brast01G232000, Brast01G232200, Brast01G232600, Brast01G232700, Brast01G233100, Brast01G233300, Brast01G233500, Brast01G233700, Brast01G233900, Brast01G234000, Brast01G234200, Brast01G234300, Brast01G234600,
Brast01G234800, Brast01G235300, Brast01G235700, Brast01G236300, Brast01G237600, Brast01G238800, Brast01G239200, Brast01G239400, Brast01G239900, Brast01G240100, Brast01G240500, Brast01G240900, Brast01G241000, Brast01G241900, Brast01G242300, Brast01G242700, Brast01G242900, Brast01G243000, Brast01G244500, Brast01G244800, Brast01G245100, Brast01G245200, Brast01G245300, Brast01G245700, Brast01G246300,
Brast01G246800, Brast01G246900, Brast01G247400, Brast01G247800, Brast01G248200, Brast01G248300, Brast01G248800, Brast01G249800, Brast01G250400, Brast01G250900, Brast01G251200, Brast01G251300, Brast01G253900, Brast01G254000, Brast01G254200, Brast01G254700, Brast01G254900, Brast01G257000, Brast01G257500, Brast01G257600, Brast01G257800, Brast01G258500, Brast01G258700, Brast01G259500, Brast01G259600,
Brast01G259700, Brast01G260300, Brast01G260400, Brast01G261000, Brast01G261100, Brast01G262300, Brast01G262500, Brast01G262700, Brast01G262800, Brast01G262900, Brast01G263200, Brast01G263700, Brast01G263800, Brast01G264100, Brast01G265100, Brast01G265200, Brast01G265600, Brast01G265700, Brast01G265800, Brast01G265900, Brast01G267400, Brast01G267600, Brast01G268100, Brast01G268300, Brast01G268600,
Brast01G268700, Brast01G268800, Brast01G269500, Brast01G269800, Brast01G270000, Brast01G270200, Brast01G270300, Brast01G270700, Brast01G271100, Brast01G271200, Brast01G271800, Brast01G272000, Brast01G272200, Brast01G272300, Brast01G272700, Brast01G273100, Brast01G273200, Brast01G273300, Brast01G273800, Brast01G274100, Brast01G274300, Brast01G274400, Brast01G274700, Brast01G274800, Brast01G275000,
Brast01G275100, Brast01G275900, Brast01G276000, Brast01G276500, Brast01G276900, Brast01G277100, Brast01G278700, Brast01G279100, Brast01G279400, Brast01G279800, Brast01G281000, Brast01G281500, Brast01G281600, Brast01G283000, Brast01G284300, Brast01G284700, Brast01G284900, Brast01G285000, Brast01G286300, Brast01G286600, Brast01G287300, Brast01G287900, Brast01G288000, Brast01G288100, Brast01G288200,
Brast01G289100, Brast01G289200, Brast01G290400, Brast01G291100, Brast01G291500, Brast01G292900, Brast01G293200, Brast01G293700, Brast01G293900, Brast01G294000, Brast01G294500, Brast01G294900, Brast01G296200, Brast01G296500, Brast01G296600, Brast01G296800, Brast01G297000, Brast01G297200, Brast01G298400, Brast01G299200, Brast01G300200, Brast01G300300, Brast01G300600, Brast01G300800, Brast01G301100,
Brast01G302000, Brast01G302200, Brast01G304000, Brast01G304100, Brast01G304200, Brast01G304900, Brast01G305000, Brast01G305700, Brast01G306100, Brast01G306400, Brast01G306700, Brast01G306900, Brast01G307500, Brast01G308100, Brast01G309300, Brast01G310000, Brast01G310800, Brast01G312000, Brast01G312800, Brast01G313700, Brast01G314100, Brast01G315000, Brast01G315500, Brast01G316000, Brast01G316100,
Brast01G316500, Brast01G316600, Brast01G316700, Brast01G316800, Brast01G317200, Brast01G317300, Brast01G317700, Brast01G317800, Brast01G318100, Brast01G318500, Brast01G319500, Brast01G320200, Brast01G324100, Brast01G324400, Brast01G324700, Brast01G324800, Brast01G324900, Brast01G325000, Brast01G325200, Brast01G325300, Brast01G325400, Brast01G325800, Brast01G325900, Brast01G326400, Brast01G326700,
Brast01G326800, Brast01G327000, Brast01G327300, Brast01G327400, Brast01G327500, Brast01G327900, Brast01G328400, Brast01G328700, Brast01G328800, Brast01G329500, Brast01G329700, Brast01G330000, Brast01G330400, Brast01G330500, Brast01G330600, Brast01G330900, Brast01G331800, Brast01G332000, Brast01G332800, Brast01G332900, Brast01G333200, Brast01G334000, Brast01G334100, Brast01G334600, Brast01G335000,
Brast01G336800, Brast01G338200, Brast01G338300, Brast01G338600, Brast01G340400, Brast01G340600, Brast01G341100, Brast01G342000, Brast01G342100, Brast01G343300, Brast01G343800, Brast01G344600, Brast01G344900, Brast01G346100, Brast01G346200, Brast01G346300, Brast01G346700, Brast01G346800, Brast01G347500, Brast01G347600, Brast01G348400, Brast01G348900, Brast01G349000, Brast01G350300, Brast01G350600,
Brast01G351200, Brast01G351800, Brast01G352000, Brast01G352400, Brast01G352800, Brast01G352900, Brast01G353000, Brast01G353300, Brast01G353400, Brast01G353500, Brast01G353600, Brast01G354000, Brast01G354300, Brast01G354400, Brast01G354500, Brast01G354700, Brast01G355600, Brast01G355700, Brast01G355900, Brast01G356300, Brast01G356500, Brast01G356600, Brast01G356800, Brast01G357900, Brast01G358000,
Brast01G358100, Brast01G359400, Brast01G359600, Brast01G359800, Brast01G360200, Brast01G360400, Brast01G360700, Brast01G361400, Brast01G361700, Brast01G361800, Brast01G361900, Brast01G362000, Brast01G362100, Brast01G362200, Brast01G362300, Brast01G362600, Brast01G362700, Brast01G364100, Brast01G364200, Brast01G364500, Brast01G364600, Brast01G365400, Brast01G366200, Brast01G366300, Brast01G366400,
Brast01G367000, Brast01G367100, Brast01G367200, Brast01G367400, Brast01G367600, Brast01G368000, Brast01G368200, Brast01G368300, Brast01G368900, Brast01G369200, Brast01G369400, Brast01G370100, Brast01G370400, Brast01G371000, Brast01G371300, Brast01G371400, Brast01G371500, Brast01G371600, Brast01G371800, Brast01G372500, Brast01G372900, Brast01G373200, Brast01G373900, Brast01G374300, Brast01G374500,
Brast01G375100, Brast01G375600, Brast01G376100, Brast01G376300, Brast01G376400, Brast01G376600, Brast01G376900, Brast01G377200, Brast01G377400, Brast01G377800, Brast01G377900, Brast01G378100, Brast01G378300, Brast01G378800, Brast01G379800, Brast01G379900, Brast01G380200, Brast01G380600, Brast01G381100, Brast01G381300, Brast01G381700, Brast01G381800, Brast01G382100, Brast01G382200, Brast01G382300,
Brast01G382500, Brast01G382600, Brast01G382700, Brast01G383100, Brast01G383200, Brast01G384800, Brast01G385000, Brast01G385100, Brast01G385300, Brast01G386200, Brast01G386300, Brast01G386700, Brast01G386900, Brast01G387100, Brast01G387200, Brast01G387500, Brast01G387600, Brast01G387800, Brast01G388400, Brast01G388600, Brast01G389200, Brast01G390000, Brast01G390900, Brast01G391000, Brast01G391100,
Brast01G391300, Brast01G391400, Brast01G391700, Brast01G391800, Brast01G392600, Brast01G392700, Brast01G393100, Brast01G393200, Brast01G393300, Brast01G393500, Brast01G394100, Brast01G394600, Brast01G395400, Brast01G395600, Brast01G395700, Brast01G395900, Brast01G396200, Brast01G396400, Brast01G396600, Brast01G396900, Brast01G397000, Brast01G397100, Brast01G397300, Brast01G397400, Brast01G397600,
Brast01G397700, Brast01G398000, Brast01G398800, Brast01G399000, Brast01G399200, Brast01G400000, Brast01G400200, Brast01G400400, Brast01G401100, Brast01G401400, Brast01G401500, Brast01G402100, Brast01G402200, Brast01G402500, Brast01G402700, Brast01G402800, Brast01G402900, Brast01G403200, Brast01G403300, Brast01G404100, Brast01G404900, Brast01G405500, Brast01G405600, Brast01G406300, Brast01G406600,
Brast01G407000, Brast01G408100, Brast01G408600, Brast01G408700, Brast01G409500, Brast01G409600, Brast01G410200, Brast01G410600, Brast01G410700, Brast01G410900, Brast01G411000, Brast01G411700, Brast01G412700, Brast01G413100, Brast01G413300, Brast01G413600, Brast01G414100, Brast01G414700, Brast01G414900, Brast02G000200, Brast02G000400, Brast02G000500, Brast02G000700, Brast02G001100, Brast02G001600,
Brast02G001900, Brast02G002000, Brast02G002200, Brast02G002300, Brast02G002400, Brast02G002500, Brast02G002600, Brast02G002800, Brast02G002900, Brast02G003500, Brast02G003600, Brast02G003700, Brast02G003800, Brast02G004200, Brast02G004300, Brast02G004400, Brast02G005000, Brast02G005200, Brast02G005300, Brast02G005500, Brast02G006100, Brast02G006200, Brast02G006900, Brast02G007100, Brast02G007500,
Brast02G007700, Brast02G007800, Brast02G007900, Brast02G008200, Brast02G008300, Brast02G008700, Brast02G009000, Brast02G009100, Brast02G009200, Brast02G009700, Brast02G010100, Brast02G010300, Brast02G010700, Brast02G010800, Brast02G010900, Brast02G011200, Brast02G011400, Brast02G011600, Brast02G012300, Brast02G013100, Brast02G013200, Brast02G013400, Brast02G013800, Brast02G014200, Brast02G014700,
Brast02G015400, Brast02G015500, Brast02G015600, Brast02G016200, Brast02G016700, Brast02G016800, Brast02G017100, Brast02G017200, Brast02G017300, Brast02G017400, Brast02G018600, Brast02G019100, Brast02G019300, Brast02G020700, Brast02G021000, Brast02G021300, Brast02G021500, Brast02G021900, Brast02G022200, Brast02G022600, Brast02G022700, Brast02G023700, Brast02G024000, Brast02G024400, Brast02G024600,
Brast02G025100, Brast02G025200, Brast02G025700, Brast02G025800, Brast02G025900, Brast02G026000, Brast02G026400, Brast02G027000, Brast02G027900, Brast02G028000, Brast02G028500, Brast02G028600, Brast02G028700, Brast02G028900, Brast02G029500, Brast02G029700, Brast02G029800, Brast02G029900, Brast02G030000, Brast02G030200, Brast02G030300, Brast02G030500, Brast02G030900, Brast02G031200, Brast02G031300,
Brast02G031800, Brast02G032200, Brast02G034000, Brast02G034200, Brast02G035200, Brast02G035300, Brast02G035500, Brast02G036100, Brast02G036500, Brast02G036600, Brast02G036700, Brast02G037200, Brast02G037300, Brast02G037500, Brast02G037900, Brast02G038400, Brast02G038700, Brast02G039300, Brast02G039600, Brast02G040400, Brast02G041000, Brast02G041200, Brast02G041900, Brast02G042700, Brast02G043000,
Brast02G043600, Brast02G044100, Brast02G044600, Brast02G044700, Brast02G044900, Brast02G045100, Brast02G045200, Brast02G045500, Brast02G046600, Brast02G046700, Brast02G047000, Brast02G047100, Brast02G047300, Brast02G047900, Brast02G048000, Brast02G048200, Brast02G048400, Brast02G048700, Brast02G049000, Brast02G049300, Brast02G049400, Brast02G049600, Brast02G049700, Brast02G049900, Brast02G050100,
Brast02G050200, Brast02G050300, Brast02G050400, Brast02G050500, Brast02G050600, Brast02G051000, Brast02G051100, Brast02G051200, Brast02G051400, Brast02G051500, Brast02G051600, Brast02G051800, Brast02G052100, Brast02G053200, Brast02G053500, Brast02G054400, Brast02G054900, Brast02G055000, Brast02G055100, Brast02G055300, Brast02G056000, Brast02G056200, Brast02G056800, Brast02G057400, Brast02G057600,
Brast02G057700, Brast02G058300, Brast02G058400, Brast02G058500, Brast02G058600, Brast02G059600, Brast02G060100, Brast02G060500, Brast02G060800, Brast02G061300, Brast02G061400, Brast02G061600, Brast02G062300, Brast02G062500, Brast02G062900, Brast02G063400, Brast02G065000, Brast02G065400, Brast02G065700, Brast02G066100, Brast02G066200, Brast02G066900, Brast02G067200, Brast02G067700, Brast02G068300,
Brast02G068600, Brast02G068900, Brast02G069800, Brast02G070500, Brast02G070600, Brast02G072500, Brast02G073300, Brast02G073400, Brast02G073800, Brast02G074500, Brast02G075400, Brast02G075700, Brast02G076400, Brast02G076600, Brast02G078900, Brast02G079400, Brast02G079700, Brast02G079800, Brast02G080100, Brast02G080200, Brast02G080400, Brast02G081400, Brast02G081600, Brast02G081700, Brast02G082500,
Brast02G084100, Brast02G084400, Brast02G085200, Brast02G085300, Brast02G085700, Brast02G086100, Brast02G086500, Brast02G087200, Brast02G087600, Brast02G087800, Brast02G089500, Brast02G090500, Brast02G090700, Brast02G091300, Brast02G092000, Brast02G092100, Brast02G092800, Brast02G093400, Brast02G093600, Brast02G093700, Brast02G093800, Brast02G095200, Brast02G095400, Brast02G095500, Brast02G096300,
Brast02G097300, Brast02G097500, Brast02G098000, Brast02G098200, Brast02G098300, Brast02G098700, Brast02G099600, Brast02G100500, Brast02G101200, Brast02G101300, Brast02G101400, Brast02G102300, Brast02G102900, Brast02G103400, Brast02G103800, Brast02G104000, Brast02G104100, Brast02G104500, Brast02G104600, Brast02G104700, Brast02G105500, Brast02G105700, Brast02G105900, Brast02G106100, Brast02G106300,
Brast02G106400, Brast02G106500, Brast02G107300, Brast02G107500, Brast02G107800, Brast02G107900, Brast02G108100, Brast02G108700, Brast02G109600, Brast02G109900, Brast02G110000, Brast02G110100, Brast02G110200, Brast02G110300, Brast02G111800, Brast02G112300, Brast02G112600, Brast02G112700, Brast02G112800, Brast02G113000, Brast02G113700, Brast02G113800, Brast02G113900, Brast02G114300, Brast02G114700,
Brast02G115400, Brast02G115700, Brast02G117300, Brast02G117500, Brast02G117800, Brast02G118300, Brast02G118700, Brast02G118900, Brast02G119100, Brast02G119400, Brast02G120400, Brast02G120500, Brast02G120700, Brast02G120800, Brast02G121100, Brast02G121400, Brast02G121800, Brast02G121900, Brast02G122200, Brast02G122300, Brast02G122900, Brast02G123100, Brast02G123400, Brast02G123500, Brast02G124000,
Brast02G125000, Brast02G125300, Brast02G126000, Brast02G126100, Brast02G126300, Brast02G126600, Brast02G126900, Brast02G127100, Brast02G127200, Brast02G127300, Brast02G127700, Brast02G128200, Brast02G128800, Brast02G129100, Brast02G129300, Brast02G129700, Brast02G129800, Brast02G129900, Brast02G130800, Brast02G130900, Brast02G131000, Brast02G131100, Brast02G131200, Brast02G131400, Brast02G131800,
Brast02G132200, Brast02G132300, Brast02G133400, Brast02G133700, Brast02G134000, Brast02G134200, Brast02G134700, Brast02G135000, Brast02G135600, Brast02G135800, Brast02G135900, Brast02G136200, Brast02G136300, Brast02G136500, Brast02G136600, Brast02G137200, Brast02G138400, Brast02G138500, Brast02G138900, Brast02G139400, Brast02G140000, Brast02G140800, Brast02G140900, Brast02G141400, Brast02G141500,
Brast02G142300, Brast02G142400, Brast02G142500, Brast02G143200, Brast02G143300, Brast02G143700, Brast02G144000, Brast02G144300, Brast02G144800, Brast02G144900, Brast02G145300, Brast02G145700, Brast02G145800, Brast02G145900, Brast02G146000, Brast02G146100, Brast02G146400, Brast02G146700, Brast02G147100, Brast02G147400, Brast02G147500, Brast02G147600, Brast02G147700, Brast02G147800, Brast02G148200,
Brast02G148700, Brast02G149700, Brast02G149900, Brast02G150100, Brast02G150200, Brast02G150400, Brast02G150500, Brast02G151100, Brast02G151200, Brast02G151300, Brast02G151900, Brast02G152100, Brast02G152300, Brast02G153200, Brast02G153400, Brast02G154000, Brast02G154100, Brast02G154300, Brast02G154400, Brast02G155400, Brast02G155500, Brast02G155700, Brast02G156500, Brast02G156700, Brast02G156900,
Brast02G157500, Brast02G157600, Brast02G157900, Brast02G158200, Brast02G158600, Brast02G159600, Brast02G159700, Brast02G159800, Brast02G159900, Brast02G161000, Brast02G161200, Brast02G161400, Brast02G162300, Brast02G163300, Brast02G163400, Brast02G163700, Brast02G163800, Brast02G164000, Brast02G164100, Brast02G164600, Brast02G165300, Brast02G165600, Brast02G165700, Brast02G166700, Brast02G166800,
Brast02G166900, Brast02G167000, Brast02G167800, Brast02G167900, Brast02G168200, Brast02G168500, Brast02G168600, Brast02G169000, Brast02G169100, Brast02G169800, Brast02G170200, Brast02G170600, Brast02G170700, Brast02G170800, Brast02G170900, Brast02G171000, Brast02G171100, Brast02G171600, Brast02G172400, Brast02G172700, Brast02G172900, Brast02G173300, Brast02G173400, Brast02G173900, Brast02G174000,
Brast02G174300, Brast02G174600, Brast02G174700, Brast02G175300, Brast02G176200, Brast02G176400, Brast02G177800, Brast02G178000, Brast02G178100, Brast02G178200, Brast02G179500, Brast02G179600, Brast02G180200, Brast02G180600, Brast02G181000, Brast02G181500, Brast02G181800, Brast02G182200, Brast02G182700, Brast02G183000, Brast02G183100, Brast02G183500, Brast02G183600, Brast02G183700, Brast02G184000,
Brast02G184100, Brast02G184400, Brast02G184700, Brast02G184900, Brast02G185000, Brast02G185500, Brast02G185600, Brast02G185700, Brast02G185900, Brast02G186000, Brast02G186600, Brast02G186800, Brast02G187000, Brast02G187100, Brast02G187800, Brast02G188100, Brast02G188300, Brast02G188700, Brast02G189000, Brast02G189300, Brast02G189400, Brast02G189500, Brast02G189700, Brast02G189800, Brast02G190300,
Brast02G190600, Brast02G190700, Brast02G191200, Brast02G191700, Brast02G191900, Brast02G192200, Brast02G192400, Brast02G192700, Brast02G192800, Brast02G193500, Brast02G193600, Brast02G194300, Brast02G194500, Brast02G194600, Brast02G195000, Brast02G195300, Brast02G196000, Brast02G196600, Brast02G196700, Brast02G197900, Brast02G198100, Brast02G198500, Brast02G199000, Brast02G199300, Brast02G199400,
Brast02G199600, Brast02G200400, Brast02G200600, Brast02G201200, Brast02G201400, Brast02G201500, Brast02G201600, Brast02G201800, Brast02G202400, Brast02G202900, Brast02G203600, Brast02G203700, Brast02G203900, Brast02G204000, Brast02G205400, Brast02G207500, Brast02G208300, Brast02G208700, Brast02G208900, Brast02G209100, Brast02G209400, Brast02G210000, Brast02G210200, Brast02G210300, Brast02G210600
